# RNA processing > pre-RNA splicing > U2-type-intron-specific major spliceosome > U1 small nuclear ribonucleoprotein particle (snRNP) > regulatory protein (DDX5) of pre-mRNA splicing

Organism: Lotus japonicus
Source: MapMan bin assignment (MapMan store resource 543)

Genes assigned to this bin (2):
- lotjagi3g1v0025200
- lotjagi4g1v0229400

Identifier: 16.1.1.1.4
Parent bin: RNA processing > pre-RNA splicing > U2-type-intron-specific major spliceosome > U1 small nuclear ribonucleoprotein particle (snRNP)
